Menaquinone biosynthesis in Roseivivax sediminis

Class: Quinol/quinone metabolism. Proteins placed by automatic annotation (unreviewed entries).

Sub-pathway: menaquinol from 1,4-dihydroxy-2-naphthoate
Step 2 of 2: demethylmenaquinone methyltransferase (EC 2.1.1.163); 2-methoxy-6-polyprenyl-1,4-benzoquinol methylase (EC 2.1.1.201). Genes: ubiE (SAMN04515678_102207, A0A1I1U8C2)
  a 2-demethylmenaquinol + S-adenosyl-L-methionine = a menaquinol + S-adenosyl-L-homocysteine + H(+) [RHEA:42640]
  a 2-methoxy-6-(all-trans-polyprenyl)benzene-1,4-diol + S-adenosyl-L-methionine = a 5-methoxy-2-methyl-3-(all-trans-polyprenyl)benzene-1,4-diol + S-adenosyl-L-homocysteine + H(+) [RHEA:28286]
